Peptidyl-diphthamide biosynthesis in Nannochloropsis salina CCMP1776

Class: Protein modification. Proteins placed by automatic annotation (unreviewed entries).

Member: 2-(3-amino-3-carboxypropyl)histidine synthase (EC 2.5.1.108). Genes: NSK_005139 (A0A4D9CZN3)
  L-histidyl-[translation elongation factor 2] + S-adenosyl-L-methionine = 2-[(3S)-amino-3-carboxypropyl]-L-histidyl-[translation elongation factor 2] + S-methyl-5'-thioadenosine + H(+) [RHEA:36783]
Member: diphthine methyl ester synthase (EC 2.1.1.314). Genes: NSK_007016 (A0A4D9CZF9)
  2-[(3S)-amino-3-carboxypropyl]-L-histidyl-[translation elongation factor 2] + 4 S-adenosyl-L-methionine = diphthine methyl ester-[translation elongation factor 2] + 4 S-adenosyl-L-homocysteine + 3 H(+) [RHEA:42652]
Other members. Genes: NSK_004403 (A0A4D9D735)
